Pathway: Biosynthesis of type II polyketide products - Streptomyces cyaneofuscatus
KEGG pathway scye01057
Organism: Streptomyces cyaneofuscatus (Prokaryotes > Bacteria > Actinomycetota > Streptomyces)
Projected from a reference pathway through KEGG orthologs, so not all of it need apply to this organism.
Class: Metabolism > Metabolism of terpenoids and polyketides

## Reactions
- Tetrangomycin <=> Rabelomycin (R06656). Catalysed by bifunctional oxygenase/reductase: R2B67_24770.
- Rabelomycin <=> 11-Deoxylandomycinone (R09346). Catalysed by bifunctional oxygenase/reductase: R2B67_24770.
- Landomycin E <=> Landomycin J (R09360). Catalysed by D-olivosyltransferase: R2B67_24650, R2B67_24695.
- 7,9,12-Decaketide intermediate 3 <=> UWM6 (R09340). Catalysed by cyclase: R2B67_24740.
- UWM6 <=> Rabelomycin (R09341). Catalysed by bifunctional hydroxylase/dehydrase: R2B67_24735.
- 2,3-Dehydro-UWM6 <=> Dehydrorabelomycin (R09343). Catalysed by bifunctional hydroxylase/dehydrase: R2B67_24735.
